L-methionine biosynthesis via salvage pathway in Bradyrhizobium amphicarpaeae

Class: Amino-acid biosynthesis. Proteins placed by automatic annotation (unreviewed entries).

Sub-pathway: S-methyl-5-thio-alpha-D-ribose 1-phosphate from S-methyl-5'-thioadenosine (phosphorylase route)
Step 1 of 1: S-methyl-5'-thioadenosine phosphorylase (EC 2.4.2.28). Genes: mtnP (CIT40_30685, A0A2U8Q1K1)
  S-methyl-5'-thioadenosine + phosphate = 5-(methylsulfanyl)-alpha-D-ribose 1-phosphate + adenine [RHEA:11852]

Sub-pathway: L-methionine from S-methyl-5-thio-alpha-D-ribose 1-phosphate
Step 1 of 6: S-methyl-5-thioribose-1-phosphate isomerase (EC 5.3.1.23). Genes: mtnA (CIT40_30680, A0A2U8Q1J4)
  5-(methylsulfanyl)-alpha-D-ribose 1-phosphate = 5-(methylsulfanyl)-D-ribulose 1-phosphate [RHEA:19989]
